Glycolysis / Gluconeogenesis - Candidatus Liberibacter solanacearum
KEGG pathway lso00010
Organism: Candidatus Liberibacter solanacearum (Prokaryotes > Bacteria > Alphaproteobacteria > Liberibacter)
Derived from the reference map by orthology, which does not show that the pathway is active here.
Class: Metabolism > Carbohydrate metabolism

[Glycolysis, core module involving three-carbon compounds (module M00002, complete in this genome)]
1) Glycerone phosphate <=> D-Glyceraldehyde 3-phosphate. D-Glyceraldehyde 3-phosphate <=> Glycerone phosphate (R01015, EC 5.3.1.1). Catalysed by triosephosphate isomerase (TIM): CKC_04380.
2) D-Glyceraldehyde 3-phosphate <=> 3-Phospho-D-glyceroyl phosphate. D-Glyceraldehyde 3-phosphate + Orthophosphate + NAD+ <=> 3-Phospho-D-glyceroyl phosphate + NADH + H+ (R01061, EC 1.2.1.12). Catalysed by glyceraldehyde 3-phosphate dehydrogenase (phosphorylating): CKC_02050.
3) 3-Phospho-D-glyceroyl phosphate <=> 3-Phospho-D-glycerate. ATP + 3-Phospho-D-glycerate <=> ADP + 3-Phospho-D-glyceroyl phosphate (R01512, EC 2.7.2.3). Catalysed by phosphoglycerate kinase: CKC_02055.
4) 3-Phospho-D-glycerate <=> 2-Phospho-D-glycerate. 2-Phospho-D-glycerate <=> 3-Phospho-D-glycerate (R01518, EC 5.4.2.11). Catalysed by 2,3-bisphosphoglycerate-dependent phosphoglycerate mutase: CKC_05470.
5) 2-Phospho-D-glycerate <=> Phosphoenolpyruvate. 2-Phospho-D-glycerate <=> Phosphoenolpyruvate + H2O (R00658, EC 4.2.1.11). Catalysed by enolase 1/2/3: CKC_02345.
6) Phosphoenolpyruvate => Pyruvate. ATP + Pyruvate <=> ADP + Phosphoenolpyruvate (R00200, EC 2.7.1.40). Catalysed by pyruvate kinase: CKC_01795.

[Pyruvate oxidation, pyruvate => acetyl-CoA (module M00307, complete in this genome)]
1) Pyruvate + Thiamin diphosphate => 2-(alpha-Hydroxyethyl)thiamine diphosphate. Pyruvate + Thiamin diphosphate <=> 2-(alpha-Hydroxyethyl)thiamine diphosphate + CO2 (R00014, EC 1.2.4.1). Catalysed by pyruvate dehydrogenase E1 component subunit alpha: CKC_02335; pyruvate dehydrogenase E1 component subunit beta: CKC_02330.
2) 2-(alpha-Hydroxyethyl)thiamine diphosphate + Enzyme N6-(lipoyl)lysine <=> [Dihydrolipoyllysine-residue acetyltransferase] S-acetyldihydrolipoyllysine + Thiamin diphosphate (R03270, EC 1.2.4.1). Catalysed by pyruvate dehydrogenase E1 component subunit alpha: CKC_02335; pyruvate dehydrogenase E1 component subunit beta: CKC_02330.
3) [Dihydrolipoyllysine-residue acetyltransferase] S-acetyldihydrolipoyllysine <=> Acetyl-CoA + Enzyme N6-(dihydrolipoyl)lysine. Acetyl-CoA + Enzyme N6-(dihydrolipoyl)lysine <=> CoA + [Dihydrolipoyllysine-residue acetyltransferase] S-acetyldihydrolipoyllysine (R02569, EC 2.3.1.12). Catalysed by pyruvate dehydrogenase E2 component (dihydrolipoyllysine-residue acetyltransferase): CKC_02325.
Alternative to steps 1-3: Pyruvate => Acetyl-CoA. Pyruvate + CoA + NAD+ <=> Acetyl-CoA + CO2 + NADH + H+ (R00209, EC 1.2.1.104). Catalysed by pyruvate dehydrogenase E1 component subunit alpha: CKC_02335; pyruvate dehydrogenase E1 component subunit beta: CKC_02330; dihydrolipoyl dehydrogenase: CKC_03215, CKC_02320; pyruvate dehydrogenase E2 component (dihydrolipoyllysine-residue acetyltransferase): CKC_02325.
4) Enzyme N6-(dihydrolipoyl)lysine <=> Enzyme N6-(lipoyl)lysine. Enzyme N6-(dihydrolipoyl)lysine + NAD+ <=> Enzyme N6-(lipoyl)lysine + NADH + H+ (R07618, EC 1.8.1.4). Catalysed by dihydrolipoyl dehydrogenase: CKC_03215, CKC_02320.

[Glycolysis (Embden-Meyerhof pathway), glucose => pyruvate (module M00001, partly present)]
1) alpha-D-Glucose => alpha-D-Glucose 6-phosphate. ATP + alpha-D-Glucose <=> ADP + alpha-D-Glucose 6-phosphate (R01786, EC 2.7.1.2). Catalysed by glucokinase: glk (CKC_05480).
2) alpha-D-Glucose 6-phosphate <=> D-Fructose 6-phosphate. Reaction R13199. No gene is listed for this step.
3) D-Fructose 6-phosphate => D-Fructose 1,6-bisphosphate. Reaction R00756 or R05805. No gene is listed for this step.
4) D-Fructose 1,6-bisphosphate <=> Glycerone phosphate + D-Glyceraldehyde 3-phosphate (R01068, EC 4.1.2.13). Catalysed by fructose-bisphosphate aldolase, class I: CKC_02060.
5) Glycerone phosphate <=> D-Glyceraldehyde 3-phosphate. Reaction R01015 (CKC_04380), as in step 1 of module M00002.
6) D-Glyceraldehyde 3-phosphate <=> 3-Phospho-D-glyceroyl phosphate. Reaction R01061 (CKC_02050), as in step 2 of module M00002.
7) 3-Phospho-D-glyceroyl phosphate <=> 3-Phospho-D-glycerate. Reaction R01512 (CKC_02055), as in step 3 of module M00002.
8) 3-Phospho-D-glycerate <=> 2-Phospho-D-glycerate. Reaction R01518 (CKC_05470), as in step 4 of module M00002.
9) 2-Phospho-D-glycerate <=> Phosphoenolpyruvate. Reaction R00658 (CKC_02345), as in step 5 of module M00002.
10) Phosphoenolpyruvate => Pyruvate. Reaction R00200 (CKC_01795), as in step 6 of module M00002.

[Further reactions]
Oxaloacetate => Phosphoenolpyruvate. ATP + Oxaloacetate <=> ADP + Phosphoenolpyruvate + CO2 (R00341, EC 4.1.1.49). Catalysed by phosphoenolpyruvate carboxykinase (ATP): CKC_01500.
beta-D-Glucose => beta-D-Glucose 6-phosphate. ATP + beta-D-Glucose <=> ADP + beta-D-Glucose 6-phosphate (R01600, EC 2.7.1.2). Catalysed by glucokinase: glk.
D-Fructose 6-phosphate <=> D-Fructose 1,6-bisphosphate. Diphosphate + D-Fructose 6-phosphate <=> Orthophosphate + D-Fructose 1,6-bisphosphate (R00764, EC 2.7.1.90). Catalysed by diphosphate-dependent phosphofructokinase: CKC_02925.
D-Glucose 1-phosphate <=> alpha-D-Glucose 6-phosphate (R00959, EC 5.4.2.2). Catalysed by phosphoglucomutase: CKC_03620.

[Modules complete in this genome]
Glycolysis, core module involving three-carbon compounds (M00002)
Pyruvate oxidation, pyruvate => acetyl-CoA (M00307)
